Organism: Oryza alta
Source: MapMan bin assignment (PLAZA 5.0)

Regulatory (2):
GWHGAZTO092451, GWHGAZTO044926

Regulatory (2):
GWHGAZTO005454, GWHGAZTO057787

Biogenesis GTPase (2):
GWHGAZTO011743, GWHGAZTO063858

MapMan bin: Protein biosynthesis > organelle machinery > mitochondrial ribosome > mitochondrial ribosome-associated proteins
Identifier: 17.7.1.3
Parent bin: Protein biosynthesis > organelle machinery > mitochondrial ribosome
Child terms with annotated genes: Protein biosynthesis > organelle machinery > mitochondrial ribosome > mitochondrial ribosome-associated proteins > regulatory protein (PNM1) (2); Protein biosynthesis > organelle machinery > mitochondrial ribosome > mitochondrial ribosome-associated proteins > regulatory protein (PPR336) (2); Protein biosynthesis > organelle machinery > mitochondrial ribosome > mitochondrial ribosome-associated proteins > ribosome biogenesis GTPase (SIN2) (2)
